DTTP biosynthesis in Aeromicrobium phoceense

Class: Pyrimidine metabolism. Proteins placed by automatic annotation (unreviewed entries).

Member: thymidylate synthase (EC 2.1.1.45). Genes: thyA (H1W00_09430, A0A838XFD4)
  dUMP + (6R)-5,10-methylene-5,6,7,8-tetrahydrofolate = 7,8-dihydrofolate + dTMP [RHEA:12104]
